A KEGG organism pathway
Organism: Kwoniella shandongensis (Eukaryotes > Fungi > Basidiomycetes > Tremellomycetes)
The steps and any description are KEGG's general ones. This genome's genes are matched to them by orthology.
Only part of this genome's gene assignments is listed here.

[Reaction sequence 1]
1) Pyruvate + Thiamin diphosphate => 2-(alpha-Hydroxyethyl)thiamine diphosphate. Pyruvate + Thiamin diphosphate <=> 2-(alpha-Hydroxyethyl)thiamine diphosphate + CO2 (R00014, EC 1.2.4.1). Catalysed by pyruvate dehydrogenase E1 component subunit alpha: CI109_106346 (43592746); pyruvate dehydrogenase E1 component subunit beta: CI109_104916 (43591589).
2) 2-(alpha-Hydroxyethyl)thiamine diphosphate + Enzyme N6-(lipoyl)lysine <=> [Dihydrolipoyllysine-residue acetyltransferase] S-acetyldihydrolipoyllysine + Thiamin diphosphate (R03270, EC 1.2.4.1). Catalysed by pyruvate dehydrogenase E1 component subunit alpha: CI109_106346; pyruvate dehydrogenase E1 component subunit beta: CI109_104916.
3) [Dihydrolipoyllysine-residue acetyltransferase] S-acetyldihydrolipoyllysine <=> Acetyl-CoA + Enzyme N6-(dihydrolipoyl)lysine. Acetyl-CoA + Enzyme N6-(dihydrolipoyl)lysine <=> CoA + [Dihydrolipoyllysine-residue acetyltransferase] S-acetyldihydrolipoyllysine (R02569, EC 2.3.1.12). Catalysed by pyruvate dehydrogenase E2 component (dihydrolipoyllysine-residue acetyltransferase): CI109_102732 (43590242).
  Alternative to steps 1-3: Pyruvate => Acetyl-CoA. Pyruvate + CoA + NAD+ <=> Acetyl-CoA + CO2 + NADH + H+ (R00209, EC 1.2.1.104). Catalysed by pyruvate dehydrogenase E1 component subunit alpha: CI109_106346; pyruvate dehydrogenase E1 component subunit beta: CI109_104916; dihydrolipoyl dehydrogenase: CI109_106545 (43588025); pyruvate dehydrogenase E2 component (dihydrolipoyllysine-residue acetyltransferase): CI109_102732.
4) Enzyme N6-(dihydrolipoyl)lysine <=> Enzyme N6-(lipoyl)lysine. Enzyme N6-(dihydrolipoyl)lysine + NAD+ <=> Enzyme N6-(lipoyl)lysine + NADH + H+ (R07618, EC 1.8.1.4). Catalysed by dihydrolipoyl dehydrogenase: CI109_106545.

[Further reactions]
  (S)-Malate <=> Pyruvate + CO2. (S)-Malate + NADP+ <=> Pyruvate + CO2 + NADPH + H+ (R00216, EC 1.1.1.40). Catalysed by malate dehydrogenase (oxaloacetate-decarboxylating)(NADP+): CI109_103191 (43585683).
  Acetyl phosphate <=> Acetate. ATP + Acetate <=> ADP + Acetyl phosphate (R00315, EC 2.7.2.1). Catalysed by acetate kinase: CI109_103114 (43585605).
  Oxaloacetate <=> (S)-Malate. (S)-Malate + NAD+ <=> Oxaloacetate + NADH + H+ (R00342, EC 1.1.1.37). Catalysed by malate dehydrogenase: CI109_104823 (43591487), CI109_104764 (43592294).
  Phosphoenolpyruvate => Pyruvate. ATP + Pyruvate <=> ADP + Phosphoenolpyruvate (R00200, EC 2.7.1.40). Catalysed by pyruvate kinase: CI109_105268 (43587411).
  Acetate <=> Acetyl adenylate. ATP + Acetate <=> Diphosphate + Acetyl adenylate (R00316, EC 6.2.1.1). Catalysed by acetyl-CoA synthetase: CI109_105043 (43589656).
  Acetyl adenylate <=> Acetyl-CoA. Acetyl adenylate + CoA <=> AMP + Acetyl-CoA (R00236, EC 6.2.1.1). Catalysed by acetyl-CoA synthetase: CI109_105043.
  Acetyl-CoA => Acetoacetyl-CoA. 2 Acetyl-CoA <=> CoA + Acetoacetyl-CoA (R00238, EC 2.3.1.9). Catalysed by acetyl-CoA C-acetyltransferase: CI109_102571 (43591103).
  Acetyl-CoA => (R)-2-Hydroxybutane-1,2,4-tricarboxylate. Acetyl-CoA + H2O + 2-Oxoglutarate <=> (R)-2-Hydroxybutane-1,2,4-tricarboxylate + CoA (R00271, EC 2.3.3.14). Catalysed by homocitrate synthase: CI109_106630 (43592463).
  Acetyl-CoA => (S)-Malate. (S)-Malate + CoA <=> Acetyl-CoA + H2O + Glyoxylate (R00472, EC 2.3.3.9). Catalysed by malate synthase: CI109_107131 (43587714).
  (S)-Malate <=> Pyruvate. (S)-Malate + NAD+ <=> Pyruvate + CO2 + NADH + H+ (R00214, EC 1.1.1.38). Catalysed by malate dehydrogenase (oxaloacetate-decarboxylating): CI109_105487 (43587508), CI109_104097 (43589316).
  Pyruvate => Oxaloacetate. ATP + Pyruvate + HCO3- <=> ADP + Orthophosphate + Oxaloacetate (R00344, EC 6.4.1.1). Catalysed by pyruvate carboxylase: CI109_105810 (43588447).
  Acetyl-CoA => Malonyl-CoA. ATP + Acetyl-CoA + HCO3- <=> ADP + Orthophosphate + Malonyl-CoA (R00742, EC 6.4.1.2). Catalysed by acetyl-CoA carboxylase / biotin carboxylase 1: CI109_105767 (43588404).
  (R)-Lactate => Pyruvate. (R)-Lactate + 2 Ferricytochrome c <=> Pyruvate + 2 Ferrocytochrome c + 2 H+ (R00197, EC 1.1.2.4). Catalysed by D-lactate dehydrogenase (cytochrome): CI109_101316 (43590599).
  Pyruvate => (R)-Lactate. Pyruvate + (R)-2-Hydroxyglutarate <=> (R)-Lactate + 2-Oxoglutarate (R11593, EC 1.1.99.40). Catalysed by (R)-2-hydroxyglutarate---pyruvate transhydrogenase: CI109_104473 (43592117).
  Oxaloacetate <=> Phosphoenolpyruvate. ATP + Oxaloacetate <=> ADP + Phosphoenolpyruvate + CO2 (R00341, EC 4.1.1.49). Catalysed by phosphoenolpyruvate carboxykinase (ATP): CI109_104071 (43589341).
  Phosphoenolpyruvate => Pyruvate. Nucleoside triphosphate + Pyruvate <=> NDP + Phosphoenolpyruvate (R02320, EC 2.7.1.40). Catalysed by pyruvate kinase: CI109_105268.
  (S)-Malate <=> Fumarate. (S)-Malate <=> Fumarate + H2O (R01082, EC 4.2.1.2). Catalysed by fumarate hydratase, class II: CI109_101110 (43586880).
  (S)-Lactate => Pyruvate. (S)-Lactate + 2 Ferricytochrome c <=> Pyruvate + 2 Ferrocytochrome c + 2 H+ (R00196, EC 1.1.2.3). Catalysed by L-lactate dehydrogenase (cytochrome): CI109_101488 (43587220), CI109_101321 (43590594), CI109_102001 (43591855).
  Ethanol <=> Acetaldehyde. Ethanol + NADP+ <=> Acetaldehyde + NADPH + H+ (R00746, EC 1.1.1.2). Catalysed by alcohol dehydrogenase (NADP+): CI109_103096 (43585588), CI109_102552 (43591124), CI109_105930 (43591931).
  Acetaldehyde <=> Acetate. Acetaldehyde + NAD+ + H2O <=> Acetate + NADH + H+ (R00710, EC 1.2.1.3). Catalysed by aldehyde dehydrogenase (NAD+): CI109_105453 (43587474), CI109_102735 (43590239), CI109_105370 (43591624); aldehyde dehydrogenase family 7 member A1: CI109_105040 (43589659).
  Ethanol <=> Acetaldehyde. Ethanol + NAD+ <=> Acetaldehyde + NADH + H+ (R00754, EC 1.1.1.1). Catalysed by S-(hydroxymethyl)glutathione dehydrogenase / alcohol dehydrogenase: CI109_100689 (43588688); alcohol dehydrogenase, propanol-preferring: CI109_103766 (43585838).
  (R)-S-Lactoylglutathione => (R)-Lactate. (R)-S-Lactoylglutathione + H2O <=> Glutathione + (R)-Lactate (R01736, EC 3.1.2.6). Catalysed by hydroxyacylglutathione hydrolase: CI109_102877 (43585368).
  (R)-Lactaldehyde <=> Methylglyoxal. (R)-Lactaldehyde + NAD+ <=> Methylglyoxal + NADH + H+ (R02527, EC 1.1.1.79). Catalysed by glyoxylate/hydroxypyruvate reductase: CI109_102195 (43588946).
  (R)-S-Lactoylglutathione <=> Methylglyoxal. (R)-S-Lactoylglutathione <=> Glutathione + Methylglyoxal (R02530, EC 4.4.1.5). Catalysed by lactoylglutathione lyase: CI109_104065 (43589347).

This pathway is Pyruvate metabolism - Kwoniella shandongensis.
KEGG pathway ksn00620
Class: Metabolism > Carbohydrate metabolism

[Modules complete in this genome]
  Pyruvate oxidation, pyruvate => acetyl-CoA (M00307)
